Organism: Vanilla planifolia
Source: MapMan bin assignment (PLAZA 5.0)

Genes assigned to this bin (1):
- HPP92_017061

MapMan bin: Protein homeostasis > autophagy > nucleation complexes > complex-II component VPS38/UVRAG
Identifier: 19.3.2.6
Parent bin: Protein homeostasis > autophagy > nucleation complexes
